# RrC1286_p2 targets

Organism: Raphanus raphanistrum
Source: PlantRegMap
Method: promoter scan with the factor's binding motif, no further support

Genes with the motif in their promoter (872):
RrC288_p9, RrC14652_p1, RrC13129_p1, RrC1865_p1, RrC10125_p1, RrC5885_p1, RrC1427_p3, RrC3914_p1, RrC1412_p2, RrC31677_p1, RrC3933_p2, RrC7750_p2, RrC39065_p1, RrC8914_p2, RrC1387_p4, RrC2779_p2, RrC7337_p1, RrC5199_p2, RrC19304_p1, RrC54_p7, RrC268_p7, RrC7979_p3, RrC1403_p3, RrC7100_p2, RrC1441_p2,
RrC13103_p2, RrC1798_p5, RrC2430_p2, RrC6814_p1, RrC14505_p1, RrC5823_p1, RrC4587_p1, RrC3695_p1, RrC10551_p1, RrC321_p4, RrC251_p2, RrC304_p3, RrC4586_p2, RrC21521_p1, RrC779_p4, RrC7817_p1, RrC1253_p3, RrC1113_p4, RrC380_p10, RrC58399_p1, RrC461_p1, RrC9054_p1, RrC174_p4, RrC1435_p4, RrC1340_p5,
RrC765_p1, RrC7470_p1, RrC2218_p3, RrC1588_p6, RrC2671_p3, RrC6357_p3, RrC15551_p1, RrC6325_p3, RrC1357_p2, RrC1029_p2, RrC7884_p1, RrC1930_p2, RrC6872_p2, RrC2241_p4, RrC2615_p3, RrC4741_p3, RrC1_p8, RrC576_p3, RrC9752_p2, RrC38_p6, RrC3735_p7, RrC2024_p3, RrC996_p2, RrC268_p5, RrC881_p5,
RrC32558_p1, RrC28848_p1, RrC16576_p1, RrC7228_p2, RrC11947_p2, RrC4222_p2, RrC3880_p1, RrC36735_p1, RrC4391_p1, RrC2548_p2, RrC249_p9, RrC1950_p3, RrC4346_p3, RrC382_p9, RrC4934_p1, RrC18953_p1, RrC10090_p1, RrC3872_p1, RrC5312_p1, RrC38099_p1, RrC7781_p3, RrC2116_p4, RrC29972_p1, RrC2713_p5, RrC3611_p2,
RrC12512_p1, RrC2108_p2, RrC380_p9, RrC17150_p1, RrC1115_p4, RrC953_p3, RrC20849_p1, RrC4840_p1, RrC5839_p4, RrC12626_p2, RrC15770_p1, RrC2600_p6, RrC2908_p3, RrC468_p2, RrC12045_p1, RrC12049_p1, RrC9527_p1, RrC9903_p2, RrC5793_p2, RrC650_p8, RrC20821_p1, RrC9558_p1, RrC3540_p3, RrC1420_p3, RrC3048_p1,
RrC28373_p1, RrC7463_p3, RrC585_p4, RrC2595_p3, RrC5611_p1, RrC21691_p1, RrC1137_p2, RrC25511_p2, RrC28084_p1, RrC2148_p2, RrC2658_p1, RrC5135_p3, RrC4981_p4, RrC299_p4, RrC5826_p3, RrC12656_p1, RrC11415_p2, RrC38182_p1, RrC3953_p3, RrC5578_p2, RrC901_p1, RrC1537_p1, RrC2975_p1, RrC487_p4, RrC4939_p3,
RrC493_p4, RrC31026_p1, RrC1666_p2, RrC6947_p3, RrC5523_p1, RrC10583_p1, RrC9701_p1, RrC1236_p2, RrC533_p5, RrC1516_p6, RrC2059_p5, RrC54_p8, RrC1949_p1, RrC11310_p1, RrC10491_p2, RrC10803_p1, RrC2484_p1, RrC1156_p6, RrC12757_p3, RrC795_p3, RrC1351_p6, RrC22003_p1, RrC9169_p1, RrC567_p4, RrC5303_p2,
RrC2321_p5, RrC9883_p1, RrC2030_p5, RrC14985_p1, RrC8823_p2, RrC3388_p2, RrC4285_p1, RrC3428_p3, RrC16469_p1, RrC1420_p2, RrC11872_p2, RrC12395_p1, RrC3548_p1, RrC4666_p1, RrC520_p1, RrC102_p12, RrC1196_p4, RrC15245_p2, RrC6856_p1, RrC15765_p2, RrC125_p4, RrC11510_p1, RrC1171_p1, RrC195_p1, RrC547_p1,
RrC16497_p1, RrC854_p4, RrC7986_p1, RrC2661_p1, RrC12857_p1, RrC21645_p1, RrC1251_p2, RrC3094_p2, RrC78_p2, RrC25561_p1, RrC499_p4, RrC5991_p2, RrC1999_p2, RrC240_p3, RrC5770_p3, RrC23_p11, RrC250_p6, RrC628_p3, RrC362_p5, RrC12376_p1, RrC12661_p1, RrC7457_p1, RrC4760_p3, RrC17717_p1, RrC1_p21,
RrC388_p2, RrC1580_p4, RrC1516_p5, RrC35721_p1, RrC2181_p6, RrC55_p4, RrC4853_p1, RrC4318_p2, RrC4189_p1, RrC10116_p1, RrC493_p1, RrC4483_p4, RrC518_p4, RrC13127_p1, RrC3219_p3, RrC60054_p1, RrC233_p4, RrC3880_p2, RrC14426_p1, RrC1113_p6, RrC1668_p7, RrC23476_p1, RrC5268_p1, RrC1364_p5, RrC187_p6,
RrC1199_p2, RrC21502_p1, RrC29242_p1, RrC4073_p1, RrC177_p9, RrC10139_p1, RrC32129_p1, RrC203_p6, RrC6269_p1, RrC9064_p1, RrC8406_p2, RrC979_p1, RrC30783_p1, RrC9176_p1, RrC929_p1, RrC3370_p2, RrC1489_p2, RrC3939_p1, RrC946_p1, RrC947_p4, RrC3893_p2, RrC17675_p1, RrC7852_p4, RrC1353_p4, RrC1843_p1,
RrC26516_p1, RrC5561_p1, RrC6463_p2, RrC299_p3, RrC1326_p3, RrC908_p7, RrC1355_p4, RrC6242_p2, RrC136_p9, RrC9598_p1, RrC7837_p2, RrC1_p16, RrC2003_p5, RrC290_p9, RrC1664_p2, RrC3676_p2, RrC657_p2, RrC32308_p1, RrC7248_p2, RrC7981_p1, RrC11971_p1, RrC796_p4, RrC4793_p2, RrC6098_p2, RrC86_p8,
RrC174_p6, RrC2068_p3, RrC20639_p1, RrC2467_p2, RrC5508_p1, RrC5429_p2, RrC20870_p1, RrC4379_p3, RrC21973_p1, RrC67_p4, RrC635_p9, RrC1897_p5, RrC25570_p1, RrC28999_p1, RrC2500_p1, RrC10019_p1, RrC2950_p4, RrC24222_p1, RrC4527_p2, RrC9021_p1, RrC18922_p1, RrC3668_p2, RrC4573_p1, RrC8805_p2, RrC8307_p1,
RrC2956_p2, RrC7717_p1, RrC1653_p3, RrC151_p13, RrC892_p2, RrC4275_p1, RrC10253_p2, RrC4936_p1, RrC4414_p1, RrC9439_p1, RrC15095_p1, RrC4236_p4, RrC951_p6, RrC1853_p5, RrC4193_p3, RrC4547_p1, RrC33177_p1, RrC18152_p1, RrC3707_p2, RrC2270_p2, RrC22476_p1, RrC100_p7, RrC7783_p2, RrC2899_p4, RrC6712_p2,
RrC63447_p1, RrC8522_p2, RrC6065_p2, RrC1837_p2, RrC4022_p4, RrC3367_p4, RrC4488_p2, RrC15895_p2, RrC7102_p1, RrC2909_p1, RrC9317_p1, RrC1326_p2, RrC22913_p1, RrC3743_p1, RrC22732_p1, RrC5710_p1, RrC1336_p2, RrC951_p5, RrC2027_p3, RrC7169_p1, RrC6066_p1, RrC255_p1, RrC2446_p2, RrC1767_p3, RrC213_p3,
RrC685_p6, RrC8231_p1, RrC1373_p5, RrC5000_p2, RrC6129_p1, RrC888_p2, RrC797_p6, RrC4022_p1, RrC24798_p1, RrC298_p2, RrC581_p2, RrC17821_p2, RrC9818_p1, RrC3808_p1, RrC14570_p1, RrC15269_p1, RrC13634_p1, RrC6003_p1, RrC2438_p2, RrC2839_p1, RrC7542_p1, RrC9350_p2, RrC41383_p1, RrC26217_p1, RrC779_p1,
RrC36061_p1, RrC11028_p1, RrC1520_p1, RrC3377_p2, RrC26860_p1, RrC843_p6, RrC7462_p2, RrC15837_p1, RrC8230_p1, RrC4685_p1, RrC4818_p1, RrC4945_p2, RrC3431_p2, RrC4787_p3, RrC23803_p1, RrC17419_p1, RrC4178_p2, RrC4072_p2, RrC6267_p1, RrC65_p1, RrC19761_p2, RrC665_p1, RrC3153_p3, RrC17436_p1, RrC16657_p1,
RrC1213_p1, RrC937_p4, RrC647_p2, RrC1020_p2, RrC1100_p3, RrC35293_p1, RrC7880_p1, RrC8678_p2, RrC4096_p3, RrC4380_p2, RrC1721_p6, RrC2030_p6, RrC52_p10, RrC25694_p1, RrC291_p4, RrC6184_p3, RrC9365_p1, RrC4252_p2, RrC305_p6, RrC1805_p4, RrC2544_p1, RrC10420_p1, RrC13389_p1, RrC8807_p1, RrC1555_p4,
RrC21319_p1, RrC174_p7, RrC3789_p1, RrC4300_p2, RrC20104_p1, RrC12641_p1, RrC11431_p1, RrC6391_p1, RrC881_p3, RrC3308_p2, RrC17086_p1, RrC70_p4, RrC17264_p1, RrC4097_p1, RrC13692_p1, RrC2032_p1, RrC5892_p4, RrC54374_p1, RrC27714_p1, RrC14786_p1, RrC7736_p1, RrC18878_p1, RrC1150_p3, RrC16487_p2, RrC16475_p2,
RrC1574_p3, RrC23916_p1, RrC13229_p1, RrC3720_p2, RrC11084_p2, RrC7541_p2, RrC5160_p2, RrC14741_p2, RrC2655_p2, RrC933_p9, RrC3065_p2, RrC8464_p1, RrC159_p2, RrC7479_p2, RrC13149_p2, RrC6547_p2, RrC4153_p2, RrC19013_p1, RrC1086_p2, RrC1301_p4, RrC1476_p5, RrC13155_p1, RrC3811_p1, RrC43_p15, RrC1787_p5,
RrC35638_p1, RrC2580_p4, RrC1624_p1, RrC1145_p8, RrC44_p3, RrC28007_p1, RrC2137_p3, RrC8905_p2, RrC6425_p1, RrC8824_p2, RrC5148_p2, RrC4321_p3, RrC2146_p1, RrC13787_p1, RrC2763_p4, RrC6670_p1, RrC33340_p1, RrC484_p4, RrC4395_p5, RrC25463_p1, RrC21327_p1, RrC862_p4, RrC17214_p1, RrC1534_p4, RrC16130_p1,
RrC340_p4, RrC8233_p1, RrC10185_p2, RrC130_p4, RrC5811_p1, RrC7046_p1, RrC781_p2, RrC1078_p2, RrC7467_p2, RrC30333_p1, RrC17_p3, RrC54568_p1, RrC17935_p1, RrC291_p3, RrC6928_p2, RrC2_p11, RrC30924_p1, RrC5504_p2, RrC8437_p1, RrC7770_p3, RrC16966_p1, RrC12255_p1, RrC138_p3, RrC5839_p1, RrC29005_p1,
RrC4157_p2, RrC8030_p1, RrC20059_p2, RrC4022_p2, RrC595_p6, RrC3197_p1, RrC20255_p1, RrC2090_p4, RrC329_p2, RrC387_p7, RrC314_p10, RrC14908_p1, RrC6001_p1, RrC4074_p1, RrC4748_p1, RrC7671_p1, RrC7921_p1, RrC5599_p1, RrC3277_p4, RrC358_p5, RrC3970_p1, RrC11222_p2, RrC305_p5, RrC1822_p6, RrC41194_p1,
RrC2114_p2, RrC604_p7, RrC14188_p1, RrC15351_p1, RrC1490_p5, RrC296_p2, RrC354_p8, RrC1472_p1, RrC272_p2, RrC3693_p3, RrC8908_p1, RrC10253_p1, RrC3435_p3, RrC1565_p1, RrC7611_p1, RrC2137_p4, RrC3114_p3, RrC694_p2, RrC1030_p2, RrC5859_p2, RrC8619_p3, RrC2067_p2, RrC1886_p6, RrC1822_p7, RrC7317_p2,
RrC3747_p1, RrC1025_p4, RrC144_p1, RrC29774_p1, RrC8311_p1, RrC1729_p3, RrC22500_p1, RrC2871_p2, RrC15448_p1, RrC380_p13, RrC6448_p1, RrC3096_p1, RrC5127_p3, RrC1782_p1, RrC14432_p2, RrC1093_p3, RrC414_p9, RrC2445_p5, RrC1894_p1, RrC55_p3, RrC3847_p4, RrC2213_p3, RrC3984_p2, RrC3443_p4, RrC5747_p2,
RrC1475_p3, RrC12477_p1, RrC8670_p1, RrC12199_p2, RrC303_p6, RrC3540_p2, RrC2249_p3, RrC763_p2, RrC12231_p4, RrC12312_p1, RrC28178_p1, RrC6975_p1, RrC1389_p3, RrC1749_p2, RrC2736_p2, RrC9682_p2, RrC6051_p4, RrC647_p7, RrC27608_p1, RrC8355_p1, RrC303_p5, RrC29168_p1, RrC20059_p1, RrC1829_p3, RrC16999_p1,
RrC18_p1, RrC9694_p1, RrC18456_p1, RrC5962_p1, RrC4193_p1, RrC641_p2, RrC6116_p1, RrC1945_p4, RrC18516_p1, RrC4967_p3, RrC7835_p1, RrC1128_p6, RrC2871_p1, RrC780_p3, RrC20069_p1, RrC6775_p3, RrC234_p6, RrC3752_p4, RrC2041_p3, RrC68_p12, RrC8323_p2, RrC12846_p2, RrC1149_p2, RrC22509_p1, RrC5725_p1,
RrC10305_p1, RrC1837_p1, RrC13378_p1, RrC15646_p1, RrC225_p4, RrC11_p12, RrC11148_p3, RrC2903_p2, RrC2245_p1, RrC3_p2, RrC6691_p2, RrC1018_p3, RrC5050_p1, RrC909_p2, RrC8581_p2, RrC4697_p2, RrC54_p5, RrC11598_p1, RrC1499_p1, RrC300_p7, RrC5935_p2, RrC8132_p1, RrC14191_p2, RrC1605_p2, RrC29_p12,
RrC9688_p1, RrC18516_p2, RrC522_p8, RrC209_p4, RrC23369_p1, RrC419_p4, RrC14531_p1, RrC8736_p1, RrC733_p5, RrC1016_p4, RrC164_p6, RrC7385_p3, RrC6339_p1, RrC8231_p3, RrC211_p6, RrC2358_p3, RrC249_p2, RrC3128_p1, RrC4760_p1, RrC13004_p1, RrC6457_p1, RrC8406_p1, RrC4968_p2, RrC97_p2, RrC9_p14,
RrC4526_p3, RrC31010_p1, RrC1055_p4, RrC2053_p3, RrC3180_p3, RrC1336_p5, RrC1200_p7, RrC29151_p1, RrC5132_p1, RrC481_p7, RrC1071_p2, RrC6214_p1, RrC372_p7, RrC5177_p3, RrC4933_p3, RrC518_p3, RrC2600_p2, RrC5451_p2, RrC796_p5, RrC10882_p1, RrC16398_p2, RrC4995_p1, RrC12231_p5, RrC2483_p3, RrC1501_p4,
RrC5510_p2, RrC16884_p1, RrC5504_p1, RrC4681_p2, RrC231_p8, RrC9719_p1, RrC7270_p2, RrC1497_p1, RrC439_p5, RrC20688_p1, RrC13035_p1, RrC7402_p1, RrC12231_p1, RrC4840_p2, RrC909_p1, RrC7008_p1, RrC123_p9, RrC1930_p4, RrC1950_p2, RrC29067_p1, RrC191_p3, RrC880_p2, RrC724_p1, RrC10106_p1, RrC2776_p1,
RrC2009_p3, RrC5091_p3, RrC228_p10, RrC565_p7, RrC3201_p1, RrC1538_p5, RrC8381_p2, RrC19304_p2, RrC17941_p1, RrC8057_p2, RrC687_p4, RrC8503_p1, RrC14542_p1, RrC2118_p3, RrC26605_p1, RrC13701_p1, RrC12333_p2, RrC2298_p2, RrC5317_p1, RrC28733_p1, RrC9653_p1, RrC5662_p1, RrC26613_p1, RrC2266_p2, RrC1662_p1,
RrC25266_p1, RrC2894_p4, RrC16446_p2, RrC8723_p3, RrC29517_p1, RrC973_p5, RrC3499_p2, RrC3630_p1, RrC22894_p1, RrC2819_p4, RrC4880_p2, RrC437_p1, RrC21587_p1, RrC12217_p2, RrC6788_p2, RrC689_p6, RrC16188_p2, RrC237_p5, RrC1108_p2, RrC7747_p1, RrC7503_p1, RrC6187_p1, RrC11732_p1, RrC774_p3, RrC21035_p1,
RrC9573_p1, RrC3790_p2, RrC159_p3, RrC2954_p1, RrC506_p5, RrC15_p15, RrC9906_p2, RrC928_p3, RrC573_p4, RrC2575_p3, RrC8224_p1, RrC18362_p1, RrC3030_p1, RrC4824_p1, RrC18282_p1, RrC863_p2, RrC5998_p2, RrC1561_p3, RrC24_p4, RrC3861_p2, RrC9880_p1, RrC662_p5, RrC9365_p2, RrC2068_p4, RrC345_p2,
RrC6051_p3, RrC23385_p2, RrC24034_p1, RrC14034_p1, RrC2294_p3, RrC2097_p2, RrC1881_p6, RrC11388_p1, RrC1117_p4, RrC4505_p2, RrC328_p1, RrC3946_p2, RrC15422_p1, RrC10390_p1, RrC18811_p1, RrC4526_p2, RrC5135_p2, RrC1883_p2, RrC1630_p1, RrC9458_p2, RrC3086_p2, RrC2264_p1
